Pathway: Glutathione metabolism - Niastella koreensis
KEGG pathway nko00480
Organism: Niastella koreensis (Prokaryotes > Bacteria > Bacteroidota > Niastella)
The steps and any description are KEGG's general ones. This genome's genes are matched to them by orthology.
Class: Metabolism > Metabolism of other amino acids

Reactions
L-Glutamate => gamma-L-Glutamyl-L-cysteine. ATP + L-Glutamate + L-Cysteine <=> ADP + Orthophosphate + gamma-L-Glutamyl-L-cysteine (R00894, EC 6.3.2.2). Catalysed by glutamate---cysteine ligase / carboxylate-amine ligase: Niako_0394.
5-Oxoproline => L-Glutamate. ATP + 5-Oxoproline + 2 H2O <=> ADP + Orthophosphate + L-Glutamate (R00251, EC 3.5.2.9). Catalysed by 5-oxoprolinase (ATP-hydrolysing) subunit A: Niako_1616.
Glutathione => Glutathione disulfide. Hydrogen peroxide + 2 Glutathione <=> Glutathione disulfide + 2 H2O (R00274, EC 1.11.1.9). Catalysed by glutathione peroxidase: Niako_3059, Niako_5800, Niako_6613.
Glutathione => Cys-Gly + L-Glutamate. Glutathione + H2O <=> Cys-Gly + L-Glutamate (R00494, EC 3.4.19.13). Catalysed by gamma-glutamyltranspeptidase / glutathione hydrolase: Niako_0405, Niako_3938.
Cys-Gly => Glycine + L-Cysteine. Cys-Gly + H2O <=> L-Cysteine + Glycine (R00899, EC 3.4.11.2). Catalysed by aminopeptidase N: Niako_0269, Niako_2351, Niako_5138.
Glutathione + L-Amino acid => (5-L-Glutamyl)-L-amino acid + Cys-Gly. Glutathione + L-Amino acid <=> Cys-Gly + (5-L-Glutamyl)-L-amino acid (R01262, EC 2.3.2.2). Catalysed by gamma-glutamyltranspeptidase / glutathione hydrolase: Niako_0405, Niako_3938.
R-S-Glutathione => R-S-Cysteinylglycine + L-Glutamate. R-S-Glutathione + H2O <=> R-S-Cysteinylglycine + L-Glutamate (R03916, EC 2.3.2.2). Catalysed by gamma-glutamyltranspeptidase / glutathione hydrolase: Niako_0405, Niako_3938.
R-S-Cysteinylglycine => S-Substituted L-cysteine + Glycine. R-S-Cysteinylglycine + H2O <=> S-Substituted L-cysteine + Glycine (R04951, EC 3.4.11.2). Catalysed by aminopeptidase N: Niako_0269, Niako_2351, Niako_5138.
NADP+ => NADPH. Isocitrate + NADP+ <=> 2-Oxoglutarate + CO2 + NADPH + H+ (R00267, EC 1.1.1.42). Catalysed by isocitrate dehydrogenase: Niako_4370, Niako_6867.
NADP+ => NADPH. 6-Phospho-D-gluconate + NADP+ <=> D-Ribulose 5-phosphate + CO2 + NADPH + H+ (R01528, EC 1.1.1.44). Catalysed by 6-phosphogluconate dehydrogenase: Niako_6505.
NADP+ => NADPH. beta-D-Glucose 6-phosphate + NADP+ <=> D-Glucono-1,5-lactone 6-phosphate + NADPH + H+ (R02736, EC 1.1.1.363, 1.1.1.49). Catalysed by glucose-6-phosphate 1-dehydrogenase: Niako_6504.
